Glycogen biosynthesis in Streptomyces bathyalis

Class: Glycan biosynthesis. Proteins placed by automatic annotation (unreviewed entries).

Member: glucose-1-phosphate adenylyltransferase (EC 2.7.7.27). Genes: glgC (G4Z16_14645, A0A7T1T6S1)
  alpha-D-glucose 1-phosphate + ATP + H(+) = ADP-alpha-D-glucose + diphosphate [RHEA:12120]
Member: maltokinase (EC 2.7.1.175). Genes: G4Z16_08755 (A0A7T1WQ67)
  D-maltose + ATP = alpha-maltose 1-phosphate + ADP + H(+) [RHEA:31915]
Other members. Genes: glgB (G4Z16_08760, A0A7T1TCT7)
